Lipid metabolism > lipid degradation > fatty acid degradation > core beta-oxidation > 3-ketoacyl-CoA thiolase (KAT)
Citrus clementina, MapMan bin assignment (PLAZA 5.0)

Identifier: 5.7.3.2.3
Parent bin: Lipid metabolism > lipid degradation > fatty acid degradation > core beta-oxidation

Genes assigned to this bin (2):
- LOC18032615 (3-ketoacyl-CoA thiolase 2, peroxisomal)
- LOC18047636 (3-ketoacyl-CoA thiolase 2, peroxisomal)
